Solute transport > channels > VIC superfamily > voltage-gated calcium cation channel (TPC)
Chenopodium quinoa, MapMan bin assignment (MapMan store resource 546)

Identifier: 24.3.2.1
Parent bin: Solute transport > channels > VIC superfamily

Genes assigned to this bin (2):
- aur62037356-ra
- aur62042592-ra
